A KEGG organism pathway
Organism: Fluviispira sanaruensis (Prokaryotes > Bacteria > Bdellovibrionota > Fluviispira)
The steps and any description are KEGG's general ones. This genome's genes are matched to them by orthology.

[Genes]
JCM31447_07960: long-chain fatty acid--CoA ligase [K01897; EC 6.2.1.3]
JCM31447_14590: hypothetical protein [K01897; EC 6.2.1.3]
JCM31447_04950: FAD-binding oxidoreductase [K00803; EC 2.5.1.26]
JCM31447_313500: hypothetical protein [K13356; EC 1.2.1.84]
JCM31447_07990: mevalonate kinase [K00869; EC 2.7.1.36]
JCM31447_01030: NADP-dependent isocitrate dehydrogenase [K00031; EC 1.1.1.42]
JCM31447_05650: catalase [K03781; EC 1.11.1.6]
JCM31447_11740: catalase [K03781; EC 1.11.1.6]
JCM31447_15890: superoxide dismutase family protein [K04565; EC 1.15.1.1]
JCM31447_13150: hypothetical protein [K04564; EC 1.15.1.1]

This pathway is Peroxisome - Fluviispira sanaruensis.
KEGG pathway sbf04146
Class: Cellular Processes > Transport and catabolism
